A KEGG organism pathway
Organism: Nitrosospira lacus (Prokaryotes > Bacteria > Betaproteobacteria > Nitrosospira)
Derived from the reference map by orthology, which does not show that the pathway is active here.

Interactions and regulation (reference wiring, genes placed by orthology)
  Key: -> activation, -| inhibition, => induced expression, =| repressed expression, --- binding, -+- dissociation, ..> indirect effect, -/- lost interaction, ... state change.
  EBAPG3_005600 [acrA]/EBAPG3_005615 [acrA] --- EBAPG3_005595 [acrB]/EBAPG3_005610 [acrB]
  the complex of EBAPG3_005600 [acrA]/EBAPG3_005615 [acrA] + EBAPG3_005595 [acrB]/EBAPG3_005610 [acrB] --- EBAPG3_014595 [tolC]

Genes
  EBAPG3_001100: N-acetylmuramoyl-L-alanine amidase [K01448; EC 3.5.1.28]
  EBAPG3_011540: protease Do [K04771; EC 3.4.21.107]
  EBAPG3_000640: disulfide bond formation protein DsbA [K03673; EC 1.8.4.15]
  EBAPG3_005600: efflux RND transporter periplasmic adaptor subunit [K03585]
  EBAPG3_005615: efflux RND transporter periplasmic adaptor subunit [K03585]
  EBAPG3_005595: multidrug efflux RND transporter permease subunit [K18138]
  EBAPG3_005610: multidrug efflux RND transporter permease subunit [K18138]
  EBAPG3_014595: channel protein TolC [K12340]

The pathway described above: Cationic antimicrobial peptide (CAMP) resistance - Nitrosospira lacus
KEGG pathway nlc01503
Class: Human Diseases > Drug resistance: antimicrobial
